Histidine metabolism in unclassified Veillonellaceae (metagenomic species pangenome msp_1065)
Subsystem of Gut microbiome atlas model msp_1065, a genome-scale metabolic model of unclassified Veillonellaceae (metagenomic species pangenome msp_1065). It holds 10 reactions.
The model file names no subsystems; reactions are grouped by the subsystem or pathway that their identifiers have in BiGG, VMH, KEGG or MetaCyc, so a group may be only a fragment of its pathway.

- ATP + PRPP -> PPi + Phosphoribosyl-ATP in the cytosol. 1-(5-Phospho-D-ribosyl)-ATP:pyrophosphate phosphoribosyl-transferase (EC 2.4.2.17), no gene assigned.
- H2O + Phosphoribosyl-ATP -> PPi + Phosphoribosyl-AMP in the cytosol. Phosphoribosyl-ATP pyrophosphohydrolase (EC 3.6.1.31), no gene assigned.
- H2O + Phosphoribosyl-AMP <-> phosphoribosylformiminoaicar-phosphate in the cytosol. 1-(5-phospho-D-ribosyl)-AMP 1,6-hydrolase (EC 3.5.4.19), no gene assigned.
- phosphoribosylformiminoaicar-phosphate <-> phosphoribulosylformimino-AICAR-phosphate in the cytosol. N-(5'-Phospho-D-ribosylformimino)-5-amino-1- (EC 5.3.1.16), no gene assigned.
- L-Glutamine + phosphoribulosylformimino-AICAR-phosphate -> L-Glutamate + H+ + D-erythro-imidazol-glycerol-phosphate + AICAR in the cytosol. Imidazole-glycerol-3-phosphate synthase (EC 2.4.2.-, 4.1.3.-, 4.3.2.10), no gene assigned.
- L-Glutamate + 5-Formiminotetrahydrofolate <-> Tetrahydrofolate + N-Formimino-L-glutamate in the cytosol. 5-Formiminotetrahydrofolate:L-glutamate N-formiminotransferase (EC 2.1.2.5), no gene assigned.
- 2-Oxoglutarate + L-histidinol-phosphate <-> L-Glutamate + imidazole acetol-phosphate in the cytosol. 5-Amino-2-oxopentanoate:2-oxoglutarate aminotransferase (EC 2.6.1.9), no gene assigned.
- D-erythro-imidazol-glycerol-phosphate -> H2O + imidazole acetol-phosphate in the cytosol. D-erythro-1-(Imidazol-4-yl)glycerol 3-phosphate hydro-lyase (EC 4.2.1.19), no gene assigned.
- H2O + L-histidinol-phosphate -> Phosphate + H+ + L-Histidinol in the cytosol. L-Histidinol-phosphate phosphohydrolase (EC 3.1.3.15), no gene assigned.
- H2O + NAD + Imidazole acetaldehyde -> NADH + 2 H+ + 4-Imidazoleacetate in the cytosol. Imidazole acetaldehyde:NAD+ oxidoreductase (EC 1.2.1.3), no gene assigned.